Organism: Pseudoponticoccus marisrubri. Proteins placed by automatic annotation (unreviewed entries).

Sub-pathway: pyridoxine 5'-phosphate from D-erythrose 4-phosphate
Step 4 of 5: 4-hydroxythreonine-4-phosphate dehydrogenase (EC 1.1.1.262). Genes: pdxA (AVJ23_05110, A0A0W7WN20)
  4-(phosphooxy)-L-threonine + NAD(+) = 3-amino-2-oxopropyl phosphate + CO2 + NADH [RHEA:32275]
Step 5 of 5: pyridoxine 5'-phosphate synthase (EC 2.6.99.2). Genes: pdxJ (AVJ23_08180, A0A0W7WKG8)
  3-amino-2-oxopropyl phosphate + 1-deoxy-D-xylulose 5-phosphate = pyridoxine 5'-phosphate + phosphate + 2 H2O + H(+) [RHEA:15265]

Pathway: pyridoxine 5'-phosphate biosynthesis (cofactor biosynthesis) in Pseudoponticoccus marisrubri.
